# Bacterial chemotaxis - Bacillus inaquosorum
KEGG pathway biq02030
Organism: Bacillus inaquosorum (Prokaryotes > Bacteria > Bacilli > Bacillus)
Derived from the reference map by orthology, which does not show that the pathway is active here.
Class: Cellular Processes > Cell motility

[Interactions and regulation (reference wiring, genes placed by orthology)]
  AN935_08570 [cheA] activates AN935_08520 [cheY]/AN935_09340 [cheY], AN935_08565 [cheB] and AN935_07325 [cheV] by phosphorylation.
  AN935_08565 [cheB] activates and inhibits AN935_01785 [mcp] group (AN935_01785 [mcp], AN935_07285 [mcp], AN935_09715 [mcp], AN935_15650 [mcp], AN935_15655 [mcp], AN935_15665 [mcp], AN935_16980 [mcp]) by demethylation.
  AN935_01785 [mcp] group activates the complex of AN935_08575 [cheW] + AN935_08570 [cheA].
  AN935_08520 [cheY]/AN935_09340 [cheY] acts indirectly on the complex of AN935_08515 [fliN] + AN935_08510 [fliM] + AN935_08460 [fliG].
  AN935_08520 [cheY]/AN935_09340 [cheY] dissociates from AN935_08580 [cheC].
  AN935_08580 [cheC] binds AN935_08585 [cheD].
  AN935_08585 [cheD] activates AN935_01785 [mcp] group.
  The complex of AN935_08515 [fliN] + AN935_08510 [fliM] + AN935_08460 [fliG] acts indirectly on the complex of AN935_07135 [motA]/AN935_14895 [motA] + AN935_07130 [motB]/AN935_14890 [motB].
  AN935_11065 [cheR] activates and inhibits AN935_01785 [mcp] group by methylation.
  AN935_08515 [fliN] inhibits AN935_08520 [cheY]/AN935_09340 [cheY] by dephosphorylation.
  D-Ribose activates AN935_18140 [rbsB].

[Genes]
  AN935_01785: chemotaxis protein [K03406]
  AN935_07285: chemotaxis protein [K03406]
  AN935_09715: chemotaxis protein [K03406]
  AN935_15650: chemotaxis protein [K03406]
  AN935_15655: chemotaxis protein [K03406]
  AN935_15665: chemotaxis protein [K03406]
  AN935_16980: chemotaxis protein [K03406]
  AN935_18140: D-ribose ABC transporter substrate-binding protein [K10439]
  AN935_08570: chemotaxis protein CheA [K03407; EC 2.7.13.3]
  AN935_08575: chemotaxis protein CheW [K03408]
  AN935_08520: two-component system response regulator [K03413]
  AN935_09340: two-component system response regulator [K03413]
  AN935_08580: CheY-P-specific phosphatase CheC [K03410]
  AN935_08565: chemotaxis response regulator protein-glutamate methylesterase [K03412; EC 3.1.1.61, 3.5.1.44]
  AN935_07325: chemotaxis protein CheV [K03415]
  AN935_08585: chemotaxis protein CheD [K03411; EC 3.5.1.44]
  AN935_11065: chemotaxis protein [K00575; EC 2.1.1.80]
  AN935_08460: flagellar motor switch protein FliG [K02410]
  AN935_08510: flagellar motor switch protein FliM [K02416]
  AN935_08515: flagellar motor switch protein FliN [K02417]
  AN935_07135: flagellar motor protein MotA [K02556]
  AN935_14895: flagellar motor protein MotP [K02556]
  AN935_07130: flagellar motor protein MotB [K02557]
  AN935_14890: flagellar motor protein MotS [K02557]
